Organism: Acromyrmex insinuator. Proteins placed by automatic annotation (unreviewed entries).

Member: glycine hydroxymethyltransferase (EC 2.1.2.1). Genes: Mel32 (G6Z75_0008498, A0A836EA00)
  (6R)-5,10-methylene-5,6,7,8-tetrahydrofolate + glycine + H2O = (6S)-5,6,7,8-tetrahydrofolate + L-serine [RHEA:15481]
Member: methylenetetrahydrofolate dehydrogenase (NADP(+)) (EC 1.5.1.5); methenyltetrahydrofolate cyclohydrolase (EC 3.5.4.9); formate--tetrahydrofolate ligase (EC 6.3.4.3). Genes: C1tc (G6Z75_0009348, A0A836JAH9)
  (6R)-5,10-methylene-5,6,7,8-tetrahydrofolate + NADP(+) = (6R)-5,10-methenyltetrahydrofolate + NADPH [RHEA:22812]
  (6R)-5,10-methenyltetrahydrofolate + H2O = (6R)-10-formyltetrahydrofolate + H(+) [RHEA:23700]
  (6S)-5,6,7,8-tetrahydrofolate + formate + ATP = (6R)-10-formyltetrahydrofolate + ADP + phosphate [RHEA:20221]
Other members. Genes: Mthfr (G6Z75_0005945, A0A836JDN1)

Pathway: tetrahydrofolate interconversion (one-carbon metabolism) in Acromyrmex insinuator.
